# Integrin signaling - Scheffersomyces stipitis
KEGG pathway pic04518
Organism: Scheffersomyces stipitis (Eukaryotes > Fungi > Ascomycetes > Pichiomycetes)
The steps and any description are KEGG's general ones. This genome's genes are matched to them by orthology.

Genes
- RAC1 (PICST_82174): RHO small monomeric GTPase signal transduction [K07861]
- CDC42 (PICST_35277): Cell division control protein 42 homolog [K04393]
- RIM11 (PICST_77550): ser/thr protein kinase [K03083; EC 2.7.11.26]
- TOR2 (PICST_33151): 1-phosphatidylinositol 3-kinase [K07203; EC 2.7.11.1]
